Organism: Oropetium thomaeum
Source: MapMan bin assignment (PLAZA 5.0)

Genes assigned to this bin (1):
- Ot_Chr1_g18373

MapMan bin: Coenzyme metabolism > FMN/FAD biosynthesis > ribitol kinase
Identifier: 7.10.1
Parent bin: Coenzyme metabolism > FMN/FAD biosynthesis
